Glyoxylate and dicarboxylate metabolism in unclassified Ruminococcus (metagenomic species pangenome msp_2211)
Subsystem of Gut microbiome atlas model msp_2211, a genome-scale metabolic model of unclassified Ruminococcus (metagenomic species pangenome msp_2211). It holds 5 reactions.
The model file names no subsystems; reactions are grouped by the subsystem or pathway that their identifiers have in BiGG, VMH, KEGG or MetaCyc, so a group may be only a fragment of its pathway.

- H2O + NAD + Glycolaldehyde -> NADH + 2 H+ + Glycolate in the cytosol. glycolaldehyde:NAD+ oxidoreductase (EC 1.2.1.21), no gene assigned.
- O2 + Glycolate -> H2O2 + Glyoxalate in the cytosol. (S)-2-Hydroxy-acid:oxygen 2-oxidoreductase (EC 1.1.3.15), no gene assigned.
- NADH + Glyoxalate + H+ -> NAD + Glycolate in the cytosol. Glycolate:NAD+ oxidoreductase (EC 1.1.1.26, 1.1.1.29), no gene assigned.
- H2O + 2-Phosphoglycolate -> Phosphate + H+ + Glycolate in the cytosol. 2-Phosphoglycolate phosphohydrolase (EC 3.1.3.18), no gene assigned.
- 2-Oxoglutarate + L-Glutamine + 2 H+ + 2 Reducedferredoxin -> 2 L-Glutamate + 2 Oxidizedferredoxin in the cytosol. L-Glutamate:ferredoxin oxidoreductase (transaminating) (EC 1.4.7.1), no gene assigned.